L-valine biosynthesis in Pelovirga terrestris

Class: Amino-acid biosynthesis. Proteins placed by automatic annotation (unreviewed entries).

Sub-pathway: L-valine from pyruvate
Step 1 of 4: acetolactate synthase (EC 2.2.1.6). Genes: ilvB (ICT70_11660, A0A8J6QMG1), ilvN (ICT70_11665, A0A8J6QV73), ilvN (ICT70_09735, A0A8J6QY49), ilvB (ICT70_09730, A0A8J6ULB5)
  2 pyruvate + H(+) = (2S)-2-acetolactate + CO2 [RHEA:25249]
Step 3 of 4: dihydroxy-acid dehydratase (EC 4.2.1.9). Genes: ilvD (ICT70_09725, A0A8J6URA8)
  (2R)-2,3-dihydroxy-3-methylbutanoate = 3-methyl-2-oxobutanoate + H2O [RHEA:24809]
  (2R,3R)-2,3-dihydroxy-3-methylpentanoate = (S)-3-methyl-2-oxopentanoate + H2O [RHEA:27694]
Step 3 of 4: dihydroxy-acid dehydratase (EC 4.2.1.9). Genes: ilvD (ICT70_11670, A0A8J6QY09)
  (2R,3R)-2,3-dihydroxy-3-methylpentanoate = (S)-3-methyl-2-oxopentanoate + H2O [RHEA:27694]
  (2R)-2,3-dihydroxy-3-methylbutanoate = 3-methyl-2-oxobutanoate + H2O [RHEA:24809]
Step 4 of 4: branched-chain-amino-acid transaminase (EC 2.6.1.42). Genes: ICT70_13810 (A0A8J6QPH8)
  L-leucine + 2-oxoglutarate = 4-methyl-2-oxopentanoate + L-glutamate [RHEA:18321]
  L-valine + 2-oxoglutarate = 3-methyl-2-oxobutanoate + L-glutamate [RHEA:24813]
  L-isoleucine + 2-oxoglutarate = (S)-3-methyl-2-oxopentanoate + L-glutamate [RHEA:24801]

Not placed at a step:
Other members. Genes: ilvC (ICT70_09535, A0A8J6QRF7)
